Organism: Mus musculus (translated from human by orthology)

Regulation collected from pathway and interaction resources:
- Binding partners, no direction known: Adamtsl4 [HuRI, IntAct; PMID 25416956, 32296183]; Nif3l1 [HuRI, IntAct; PMID 25416956, 32296183]

Target: Natd1
Identifier: Q9DBW3
Protein name: Protein NATD1